# Glycerophospholipid metabolism - Cellulomonas fengjieae
KEGG pathway cfen00564
Organism: Cellulomonas fengjieae (Prokaryotes > Bacteria > Actinomycetota > Cellulomonas)
The steps and any description are KEGG's general ones. This genome's genes are matched to them by orthology.
Class: Metabolism > Lipid metabolism

## Reactions
* Phosphatidate => CDP-diacylglycerol. CTP + Phosphatidate <=> Diphosphate + CDP-diacylglycerol (R01799, EC 2.7.7.41). Catalysed by phosphatidate cytidylyltransferase: KG102_06535.
* 1,2-Diacyl-sn-glycerol => Phosphatidate. ATP + 1,2-Diacyl-sn-glycerol <=> ADP + Phosphatidate (R02240, EC 2.7.1.107). Catalysed by diacylglycerol kinase (ATP): KG102_09100.
* sn-Glycerol 3-phosphate <=> Glycerone phosphate. sn-Glycerol 3-phosphate + NAD+ <=> Glycerone phosphate + NADH + H+ (R00842, EC 1.1.1.94). Catalysed by glycerol-3-phosphate dehydrogenase (NAD(P)+): KG102_11650.
* 1-Acyl-sn-glycerol 3-phosphate => Phosphatidate. Phosphatidate + CoA <=> 1-Acyl-sn-glycerol 3-phosphate + Acyl-CoA (R02241, EC 2.3.1.51). Catalysed by 1-acyl-sn-glycerol-3-phosphate acyltransferase: KG102_08585, KG102_10270.
* sn-Glycerol 3-phosphate <=> Glycerone phosphate. sn-Glycerol 3-phosphate + NADP+ <=> Glycerone phosphate + NADPH + H+ (R00844, EC 1.1.1.94). Catalysed by glycerol-3-phosphate dehydrogenase (NAD(P)+): KG102_11650.
* sn-Glycerol 3-phosphate <=> Glycerone phosphate. sn-Glycerol 3-phosphate + FAD <=> Glycerone phosphate + FADH2 (R00848, EC 1.1.5.3). Catalysed by glycerol-3-phosphate dehydrogenase: KG102_01340.
* sn-Glycerol 3-phosphate => CDP-glycerol. CTP + sn-Glycerol 3-phosphate <=> Diphosphate + CDP-glycerol (R00856, EC 2.7.7.39). Catalysed by glycerol-3-phosphate cytidylyltransferase: KG102_03035.
* CDP-diacylglycerol => Phosphatidylglycerophosphate. CDP-diacylglycerol + sn-Glycerol 3-phosphate <=> CMP + Phosphatidylglycerophosphate (R01801, EC 2.7.8.5). Catalysed by CDP-diacylglycerol---glycerol-3-phosphate 3-phosphatidyltransferase: pgsA (KG102_06815), KG102_09610.
* CDP-diacylglycerol + Phosphatidylglycerol => Cardiolipin. Phosphatidylglycerol + CDP-diacylglycerol <=> Cardiolipin + CMP (R02030, EC 2.7.8.41). Catalysed by cardiolipin synthase (CMP-forming): KG102_08970.
